Thiamine biosynthesis in Porphyrobacter LM 6

Genome GCF_001720465.1 (Alphaproteobacteria); 6 of 11 orthologous groups present.

- ThiC, 4-amino-2-methyl-5-hydroxymethylpyrimidine (HMP) synthase ThiC (COG0422; EC 4.1.99.17): BG023_RS04620 (WP_069309416.1, 623 aa)
  5-amino-1-(5-phospho-beta-D-ribosyl)imidazole + S-adenosyl-L-methionine = 4-amino-2-methyl-5-(phosphooxymethyl)pyrimidine + CO + 5'-deoxyadenosine + formate + L-methionine + 3 H(+)
- ThiD, Hydroxymethylpyrimidine/phosphomethylpyrimidine kinase (COG0351; EC 2.7.1.49;EC 2.7.4.7): BG023_RS04085 (WP_069309334.1, 266 aa)
  4-amino-5-hydroxymethyl-2-methylpyrimidine + ATP = 4-amino-2-methyl-5-(phosphooxymethyl)pyrimidine + ADP + H(+); 4-amino-2-methyl-5-(phosphooxymethyl)pyrimidine + ATP = 4-amino-2-methyl-5-(diphosphooxymethyl)pyrimidine + ADP
- ThiS, Sulfur carrier protein ThiS (COG2104): BG023_RS01955 (WP_069308960.1, 325 aa)
- ThiE, Thiamine monophosphate synthase (COG0352; EC 2.5.1.3): BG023_RS03060 (WP_233993057.1, 191 aa), BG023_RS08775 (WP_069310108.1, 212 aa)
  (1) 2-[(2R,5Z)-2-carboxy-4-methylthiazol-5(2H)-ylidene]ethyl phosphate + 4-amino-2-methyl-5-(diphosphooxymethyl)pyrimidine + 2 H(+) = thiamine phosphate + CO2 + diphosphate. (2) 2-(2-carboxy-4-methylthiazol-5-yl)ethyl phosphate + 4-amino-2-methyl-5-(diphosphooxymethyl)pyrimidine + 2 H(+) = thiamine phosphate + CO2 + diphosphate. (3) 4-methyl-5-(2-phosphooxyethyl)-thiazole + 4-amino-2-methyl-5-(diphosphooxymethyl)pyrimidine + H(+) = thiamine phosphate + diphosphate
- ThiG, Thiazole synthase ThiGH, ThiG subunit (COG2022; EC 2.8.1.10): BG023_RS01955 (WP_069308960.1, 325 aa)
  [ThiS sulfur-carrier protein]-C-terminal-Gly-aminoethanethioate + 2-iminoacetate + 1-deoxy-D-xylulose 5-phosphate = [ThiS sulfur-carrier protein]-C-terminal Gly-Gly + 2-[(2R,5Z)-2-carboxy-4-methylthiazol-5(2H)-ylidene]ethyl phosphate + 2 H2O + H(+)
- ThiL, Thiamine monophosphate kinase (COG0611; EC 2.7.4.16): BG023_RS07010 (WP_069309827.1, 285 aa)
  thiamine phosphate + ATP = thiamine diphosphate + ADP
Not found in this genome: ThiI (COG0301), ThiH (COG1060), ThiM (COG2145), ThiN (COG1564), ThiR (COG1992)
